Organism: Gemmata obscuriglobus DSM 5831, genome GCF_003149495.1 (Planctomycetota); 22 of 26 orthologous groups of one pathway present.

- AlaS, Alanyl-tRNA synthetase (COG0013; EC 6.1.1.7): C1280_RS01425 (WP_109570736.1, 903 aa)
  tRNA(Ala) + L-alanine + ATP = L-alanyl-tRNA(Ala) + AMP + diphosphate
- AsnS, Aspartyl/asparaginyl-tRNA synthetase (COG0017; EC 6.1.1.22): C1280_RS28660 (WP_010045887.1, 494 aa)
  tRNA(Asn) + L-asparagine + ATP = L-asparaginyl-tRNA(Asn) + AMP + diphosphate + H(+)
- ArgS, Arginyl-tRNA synthetase (COG0018; EC 6.1.1.19): C1280_RS05530 (WP_109570833.1, 607 aa)
  tRNA(Arg) + L-arginine + ATP = L-arginyl-tRNA(Arg) + AMP + diphosphate
- AspS, Aspartyl-tRNA synthetase (COG0173; EC 6.1.1.12): C1280_RS14690 (WP_010033633.1, 630 aa)
  tRNA(Asp) + L-aspartate + ATP = L-aspartyl-tRNA(Asp) + AMP + diphosphate
- CysS, Cysteinyl-tRNA synthetase (COG0215; EC 6.1.1.16): C1280_RS33050 (WP_010038483.1, 519 aa)
  tRNA(Cys) + L-cysteine + ATP = L-cysteinyl-tRNA(Cys) + AMP + diphosphate
- GatA, Asp-tRNAAsn/Glu-tRNAGln amidotransferase A subunit or related amidase (COG0154; EC 6.3.5.7): C1280_RS24715 (WP_109571205.1, 461 aa), C1280_RS28375 (WP_010049846.1, 487 aa), C1280_RS30425 (WP_010048084.1, 560 aa)
  L-glutamyl-tRNA(Gln) + L-glutamine + ATP + H2O = L-glutaminyl-tRNA(Gln) + L-glutamate + ADP + phosphate + H(+)
- GatB, Asp-tRNAAsn/Glu-tRNAGln amidotransferase B subunit (COG0064): C1280_RS30795 (WP_010043693.1, 507 aa)
- GatC, Asp-tRNAAsn/Glu-tRNAGln amidotransferase C subunit (COG0721): C1280_RS28380 (WP_010049848.1, 106 aa)
- GRS1, Glycyl-tRNA synthetase (COG0423; EC 6.1.1.14): C1280_RS02575 (WP_010048366.1, 554 aa)
  tRNA(Gly) + glycine + ATP = glycyl-tRNA(Gly) + AMP + diphosphate
- HisS, Histidyl-tRNA synthetase (COG0124; EC 6.1.1.21): C1280_RS31570 (WP_010045486.1, 450 aa)
  tRNA(His) + L-histidine + ATP = L-histidyl-tRNA(His) + AMP + diphosphate + H(+)
- IleS, Isoleucyl-tRNA synthetase (COG0060; EC 6.1.1.5): C1280_RS31255 (WP_109571347.1, 1160 aa)
  tRNA(Ile) + L-isoleucine + ATP = L-isoleucyl-tRNA(Ile) + AMP + diphosphate
- LeuS, Leucyl-tRNA synthetase (COG0495; EC 6.1.1.4): C1280_RS11255 (WP_010048679.1, 921 aa)
  tRNA(Leu) + L-leucine + ATP = L-leucyl-tRNA(Leu) + AMP + diphosphate
- LysU, Lysyl-tRNA synthetase (class II) (COG1190; EC 6.1.1.6): C1280_RS23830 (WP_010050411.1, 553 aa)
  tRNA(Lys) + L-lysine + ATP = L-lysyl-tRNA(Lys) + AMP + diphosphate
- MetG, Methionyl-tRNA synthetase (COG0143; EC 6.1.1.10): C1280_RS23965 (WP_109571183.1, 519 aa)
  tRNA(Met) + L-methionine + ATP = L-methionyl-tRNA(Met) + AMP + diphosphate
- PheS, Phenylalanyl-tRNA synthetase alpha subunit (COG0016; EC 6.1.1.20): C1280_RS29990 (WP_010040137.1, 346 aa)
  tRNA(Phe) + L-phenylalanine + ATP = L-phenylalanyl-tRNA(Phe) + AMP + diphosphate + H(+)
- PheT, Phenylalanyl-tRNA synthetase beta subunit (COG0072; EC 6.1.1.20): C1280_RS13385 (WP_148087810.1, 851 aa)
  tRNA(Phe) + L-phenylalanine + ATP = L-phenylalanyl-tRNA(Phe) + AMP + diphosphate + H(+)
- ProS, Prolyl-tRNA synthetase (COG0442; EC 6.1.1.15): C1280_RS02705 (WP_010050191.1, 512 aa)
  tRNA(Pro) + L-proline + ATP = L-prolyl-tRNA(Pro) + AMP + diphosphate
- SerS, Seryl-tRNA synthetase (COG0172; EC 6.1.1.11): C1280_RS36295 (WP_010040619.1, 431 aa)
  (1) tRNA(Ser) + L-serine + ATP = L-seryl-tRNA(Ser) + AMP + diphosphate + H(+). (2) tRNA(Sec) + L-serine + ATP = L-seryl-tRNA(Sec) + AMP + diphosphate + H(+)
- TrpS, Tryptophanyl-tRNA synthetase (COG0180; EC 6.1.1.2): C1280_RS13960 (WP_010045318.1, 359 aa)
  tRNA(Trp) + L-tryptophan + ATP = L-tryptophyl-tRNA(Trp) + AMP + diphosphate + H(+)
- TyrS, Tyrosyl-tRNA synthetase (COG0162; EC 6.1.1.1): C1280_RS09385 (WP_010041367.1, 404 aa)
  tRNA(Tyr) + L-tyrosine + ATP = L-tyrosyl-tRNA(Tyr) + AMP + diphosphate + H(+)
- ThrS, Threonyl-tRNA synthetase (COG0441; EC 6.1.1.3): C1280_RS21420 (WP_010044138.1, 620 aa)
  tRNA(Thr) + L-threonine + ATP = L-threonyl-tRNA(Thr) + AMP + diphosphate + H(+)
- ValS, Valyl-tRNA synthetase (COG0525; EC 6.1.1.9): C1280_RS13550 (WP_109570995.1, 1044 aa)
  tRNA(Val) + L-valine + ATP = L-valyl-tRNA(Val) + AMP + diphosphate
Not found in this genome: GlyS (COG0751), GlyQ (COG0752), LysS (COG1384), SepRS (COG2024)

Pathway or system: Aminoacyl-tRNA synthetases.
